L-valine biosynthesis in Azotobacter vinelandii DJ

Class: Amino-acid biosynthesis. Proteins placed by automatic annotation (unreviewed entries).

Sub-pathway: L-valine from pyruvate
Step 1 of 4: acetolactate synthase (EC 2.2.1.6). Genes: ilvH (Avin_42510, C1DFH8), ilvI (Avin_42520, C1DFH9)
  2 pyruvate + H(+) = (2S)-2-acetolactate + CO2 [RHEA:25249]
Step 4 of 4: branched-chain-amino-acid transaminase (EC 2.6.1.42). Genes: ilvE (Avin_44880, C1DGV9)
  L-valine + 2-oxoglutarate = 3-methyl-2-oxobutanoate + L-glutamate [RHEA:24813]
  L-leucine + 2-oxoglutarate = 4-methyl-2-oxopentanoate + L-glutamate [RHEA:18321]
  L-isoleucine + 2-oxoglutarate = (S)-3-methyl-2-oxopentanoate + L-glutamate [RHEA:24801]
